(R)-mevalonate degradation in Flavobacterium beibuense

Class: Metabolic intermediate metabolism. Proteins placed by automatic annotation (unreviewed entries).

Sub-pathway: (S)-3-hydroxy-3-methylglutaryl-CoA from (R)-mevalonate
Step 1 of 1: hydroxymethylglutaryl-CoA reductase (EC 1.1.1.88). Genes: NU09_1717 (A0A444WC37)
  (R)-mevalonate + 2 NAD(+) + CoA = (3S)-3-hydroxy-3-methylglutaryl-CoA + 2 NADH + 2 H(+) [RHEA:14833]
